D-ribose degradation in Streptomyces chattanoogensis

Class: Carbohydrate metabolism. Proteins placed by automatic annotation (unreviewed entries).

Sub-pathway: D-ribose 5-phosphate from beta-D-ribopyranose
Step 2 of 2: ribokinase (EC 2.7.1.15). Genes: rbsK (ADL29_36965, A0A0N0XS80)
  D-ribose + ATP = D-ribose 5-phosphate + ADP + H(+) [RHEA:13697]
